Organism: Erigeron canadensis
Source: MapMan bin assignment (PLAZA 5.0)

Genes assigned to this bin (4):
ECA246G0435, ECA248G1240, ECA240G0272, ECA248G3451

MapMan bin: Chromatin organisation > post-translational histone modification > histone deacetylation > SIRTUIN histone deacetylase
Identifier: 12.3.2.3
Parent bin: Chromatin organisation > post-translational histone modification > histone deacetylation
